CoA synthesis in Peptostreptococcus stis DSM 17678
Subsystem of AGORA2 Peptostreptococcus stis DSM 17678, a genome-scale metabolic model of Peptostreptococcus stis DSM 17678, version 2.01. It holds 11 reactions and 11 genes.
Reactions are grouped by the subsystem they have in other AGORA2 strains.

reaction | equation | compartment | EC | gene rule | PMID
ACPS1: acyl-carrier protein synthase | apoprotein + Coenzyme A -> acyl carrier protein + proton + adenosine 3,5-bismonophosphate(4-) | cytoplasm | 2.7.8.7 | g.2602.peg.1800 or g.2602.peg.845 | -
PANTS: pantothenate synthase | beta-alanine + ATP + (R)-Pantoate -> AMP + proton + (R)-Pantothenate + Diphosphate | cytoplasm | 6.3.2.1 | 596315.3.334.peg | -
PNTK: Pantothenate Kinase | ATP + (R)-Pantothenate -> D-4-Phosphopantothenate + ADP + proton | cytoplasm | 2.7.1.33 | 596315.3.95_9.peg | -
PPNCL3: Phosphopantothenate-Cysteine Ligase | D-4-Phosphopantothenate + ATP + L-cysteine -> N-((R)-4-Phosphopantothenoyl)-L-cysteine + AMP + proton + Diphosphate | cytoplasm | 6.3.2.-, 6.3.2.5 | 596315.3.peg.1464 | -
PPCDC: Phosphopantothenoylcysteine Decarboxylase | N-((R)-4-Phosphopantothenoyl)-L-cysteine + proton -> Carbon dioxide + Pantetheine 4-phosphate | cytoplasm | 4.1.1.36 | 596315.3.1464.peg | -
PTPAT: Phosphopantetheine Adenylyltransferase (Ec 2.7.7.3) | ATP + proton + Pantetheine 4-phosphate -> Dephospho-CoA + Diphosphate | cytoplasm | - | 596315.3.1138_16.peg or 596315.3.1146_15.peg | -
DPCOAK: Dephospho Coenzyme A Kinase | ATP + Dephospho-CoA -> ADP + Coenzyme A + proton | cytoplasm | 2.7.1.24 | 596315.3.10_12.peg | -
r0578: ATP:Pantothenate 4-Phosphotransferase | ATP + pantetheine <-> ADP + proton + Pantetheine 4-phosphate | cytoplasm | 2.7.1.33 | 596315.3.95_9.peg | -
r0671: (R)-4-Phosphopantothenate:L-Cysteine Ligase Ec:6.3.2.5 | D-4-Phosphopantothenate + CTP + L-cysteine -> N-((R)-4-Phosphopantothenoyl)-L-cysteine + CMP + proton + Diphosphate | cytoplasm | 6.3.2.5 | 596315.3.1464.peg | -
2DHPL: 2 dehydropantoate formaldehyde lyase 3 methyl 2 oxobutanoate forming | 2-Dehydropantoate <-> 3-methyl-2-oxobutanoate + formaldehyde | cytoplasm | - | g.2602.peg.807 | -
MOHMT: 3-methyl-2-oxobutanoate hydroxymethyltransferase | 3-methyl-2-oxobutanoate + Water + 5,10-Methylenetetrahydrofolate -> 2-Dehydropantoate + 5,6,7,8-Tetrahydrofolate | cytoplasm | 2.1.2.11 | 596315.3.333.peg | -